One subsystem of AGORA2 Staphylococcus simulans ACS 120 V Sch1, a genome-scale metabolic model of Staphylococcus simulans ACS 120 V Sch1, version 2.01: 500 reactions and 162 genes (part 1 of 3).

- 1,2-Diacyl-sn-glycerol (dioctadecanoyl, n-C18:0) [extracellular space] -> 1,2-Diacyl-sn-glycerol (dioctadecanoyl, n-C18:0) [cytosol]. 1,2 diacylglycerol transport (extracellular to cytoplasm, n-C18:0), no gene assigned.
- 1-hydroxy S-ibuprofen-glucuronide [extracellular space] + proton [extracellular space] -> 1-hydroxy S-ibuprofen-glucuronide [cytosol] + proton [cytosol]. Glucuronate transport in via proton symport (in),1-hydroxy S-ibuprofen-glucuronide, no gene assigned.
- 1-hydroxy S-ibuprofen [cytosol] -> 1-hydroxy S-ibuprofen [extracellular space]. beta-glucuronidase reaction product export,1-hydroxy S-ibuprofen, no gene assigned.
- 1-OH-midazolam-glucuronide [extracellular space] + proton [extracellular space] -> 1-OH-midazolam-glucuronide [cytosol] + proton [cytosol]. Glucuronate transport in via proton symport 1-OH-midazolam-glucuronide, no gene assigned.
- 1-OH-midazolam [cytosol] -> 1-OH-midazolam [extracellular space]. beta-glucuronidase reaction product export 1-OH-midazolam, no gene assigned.
- meso-2,6-Diaminoheptanedioate [extracellular space] + proton [extracellular space] <-> meso-2,6-Diaminoheptanedioate [cytosol] + proton [cytosol]. meso-2,6-Diaminoheptanedioate transport via proton symport, reversible, no gene assigned.
- 2-hydroxy-atorvastatin-acyl-glucuronide [extracellular space] + proton [extracellular space] -> 2-hydroxy-atorvastatin-acyl-glucuronide [cytosol] + proton [cytosol]. Glucuronate transport in via proton symport 2-hydroxy-atorvastatin-acyl-glucuronide, no gene assigned.
- 2-hydroxy-atorvastatin-acid / ortho-hydroxy-atorvastatin acid [cytosol] -> 2-hydroxy-atorvastatin-acid / ortho-hydroxy-atorvastatin acid [extracellular space]. beta-glucuronidase reaction product export 2-hydroxy-atorvastatin-acid / ortho-hydroxy-atorvastatin acid, no gene assigned.
- 2-hydroxy-atorvastatin-lactone-glucuronide [extracellular space] + proton [extracellular space] -> 2-hydroxy-atorvastatin-lactone-glucuronide [cytosol] + proton [cytosol]. Glucuronate transport in via proton symport 2-hydroxy-atorvastatin-lactone-glucuronide, no gene assigned.
- 2-hydroxy-atorvastatin-lactone / ortho-hydroxy-atorvastatin lactone [cytosol] -> 2-hydroxy-atorvastatin-lactone / ortho-hydroxy-atorvastatin lactone [extracellular space]. beta-glucuronidase reaction product export 2-hydroxy-atorvastatin-lactone / ortho-hydroxy-atorvastatin lactone, no gene assigned.
- 2-hydroxy S-ibuprofen-glucuronide [extracellular space] + proton [extracellular space] -> 2-hydroxy S-ibuprofen-glucuronide [cytosol] + proton [cytosol]. Glucuronate transport in via proton symport (in),2-hydroxy S-ibuprofen-glucuronide, no gene assigned.
- 2-hydroxy-S-ibuprofen [cytosol] -> 2-hydroxy-S-ibuprofen [extracellular space]. beta-glucuronidase reaction product export,2-hydroxy-S-ibuprofen, no gene assigned.
- 2-Hydroxy Carbamazepine Glucuronide [extracellular space] + proton [extracellular space] -> 2-Hydroxy Carbamazepine Glucuronide [cytosol] + proton [cytosol]. Glucuronate transport in via proton symport 2-Hydroxy Carbamazepine Glucuronide, no gene assigned.
- 2-Hydroxycarbamazepine [cytosol] -> 2-Hydroxycarbamazepine [extracellular space]. beta-glucuronidase reaction product export 2-Hydroxycarbamazepine, no gene assigned.
- 2-Hydroxymetronidazole Glucuronide [extracellular space] + proton [extracellular space] -> 2-Hydroxymetronidazole Glucuronide [cytosol] + proton [cytosol]. Glucuronate transport in via proton symport 2-Hydroxymetronidazole Glucuronide, no gene assigned.
- 2-Hydroxymetronidazole [cytosol] -> 2-Hydroxymetronidazole [extracellular space]. beta-glucuronidase reaction product export 2-Hydroxymetronidazole, no gene assigned.
- 3-hydroxy S-ibuprofen-glucuronide [extracellular space] + proton [extracellular space] -> 3-hydroxy S-ibuprofen-glucuronide [cytosol] + proton [cytosol]. Glucuronate transport in via proton symport (in),3-hydroxy S-ibuprofen-glucuronide, no gene assigned.
- 3-hydroxy S-ibuprofen [cytosol] -> 3-hydroxy S-ibuprofen [extracellular space]. beta-glucuronidase reaction product export,3-hydroxy S-ibuprofen, no gene assigned.
- 3-methoxy-acetaminophen [cytosol] -> 3-methoxy-acetaminophen [extracellular space]. beta-glucuronidase reaction product export 3-methoxy-acetaminophen, no gene assigned.
- 3-methyl-2-oxopentanoate [extracellular space] + proton [extracellular space] <-> 3-methyl-2-oxopentanoate [cytosol] + proton [cytosol]. 3-Methyl-2-oxopentanoate transport via proton symport reversible, no gene assigned.
- 3-Hydroxy Carbamazepine Glucuronide [extracellular space] + proton [extracellular space] -> 3-Hydroxy Carbamazepine Glucuronide [cytosol] + proton [cytosol]. Glucuronate transport in via proton symport 3-Hydroxy Carbamazepine Glucuronide, no gene assigned.
- 3-Hydroxycarbamazepine [cytosol] -> 3-Hydroxycarbamazepine [extracellular space]. beta-glucuronidase reaction product export 3-Hydroxycarbamazepine, no gene assigned.
- 3-Hydroxydesloratadine Glucuronide [extracellular space] + proton [extracellular space] -> 3-Hydroxydesloratadine Glucuronide [cytosol] + proton [cytosol]. Glucuronate transport in via proton symport 3-Hydroxydesloratadine Glucuronide, no gene assigned.
- 3-Hydroxydesloratadine [cytosol] -> 3-Hydroxydesloratadine [extracellular space]. beta-glucuronidase reaction product export 3-Hydroxydesloratadine, no gene assigned.
- 3-Hydroxy N-Desethylamiodarone Glucuronide (3-Hydroxy_MDEA_Glc) (M15) [extracellular space] + proton [extracellular space] -> 3-Hydroxy N-Desethylamiodarone Glucuronide (3-Hydroxy_MDEA_Glc) (M15) [cytosol] + proton [cytosol]. Glucuronate transport in via proton symport 3-Hydroxy N-Desethylamiodarone Glucuronide (3-Hydroxy_MDEA_Glc) (M15), no gene assigned.
- 3-Hydroxy N-Desethylamiodarone (3-Hydroxy_MDEA) (M8) [cytosol] -> 3-Hydroxy N-Desethylamiodarone (3-Hydroxy_MDEA) (M8) [extracellular space]. beta-glucuronidase reaction product export 3-Hydroxy N-Desethylamiodarone (3-Hydroxy_MDEA) (M8), no gene assigned.
- 3-Hydroxymorphinan O-Glucuronide [extracellular space] + proton [extracellular space] -> 3-Hydroxymorphinan O-Glucuronide [cytosol] + proton [cytosol]. Glucuronate transport in via proton symport 3-Hydroxymorphinan O-Glucuronide, no gene assigned.
- 3-Hydroxymorphinan [cytosol] -> 3-Hydroxymorphinan [extracellular space]. beta-glucuronidase reaction product export 3-Hydroxymorphinan, no gene assigned.
- 4-Aminobenzoate [extracellular space] + proton [extracellular space] -> 4-Aminobenzoate [cytosol] + proton [cytosol]. 4-aminobenzoic acid transport via proton symport, no gene assigned.
- 4-Dehydroxytempol 1-O-Glucuronide [extracellular space] + proton [extracellular space] -> 4-Dehydroxytempol 1-O-Glucuronide [cytosol] + proton [cytosol]. Glucuronate transport in via proton symport 4-Dehydroxytempol 1-O-Glucuronide, no gene assigned.
- 4-Dehydroxytempol [cytosol] -> 4-Dehydroxytempol [extracellular space]. beta-glucuronidase reaction product export 4-Dehydroxytempol, no gene assigned.
- 4-hydroxybenzoate [extracellular space] + proton [extracellular space] <-> 4-hydroxybenzoate [cytosol] + proton [cytosol]. 4-Hydroxybenzoate transport via proton symport, no gene assigned. MetaNetX MNXR5264.
- 4-OH-midazolam-glucuronide [extracellular space] + proton [extracellular space] -> 4-OH-midazolam-glucuronide [cytosol] + proton [cytosol]. Glucuronate transport in via proton symport 4-OH-midazolam-glucuronide, no gene assigned.
- 4-OH-midazolam [cytosol] -> 4-OH-midazolam [extracellular space]. beta-glucuronidase reaction product export 4-OH-midazolam, no gene assigned.
- 4-Hydroxydiclofenac Glucuronide [extracellular space] + proton [extracellular space] -> 4-Hydroxydiclofenac Glucuronide [cytosol] + proton [cytosol]. Glucuronate transport in via proton symport 4-Hydroxydiclofenac Glucuronide, no gene assigned.
- 4-Hydroxydiclofenac [cytosol] -> 4-Hydroxydiclofenac [extracellular space]. beta-glucuronidase reaction product export 4-Hydroxydiclofenac, no gene assigned.
- 4-Hydroxybenzyl Ketoprofen Glucuronide [extracellular space] + proton [extracellular space] -> 4-Hydroxybenzyl Ketoprofen Glucuronide [cytosol] + proton [cytosol]. Glucuronate transport in via proton symport 4-Hydroxybenzyl Ketoprofen Glucuronide, no gene assigned.
- 4-Hydroxybenzyl Ketoprofen [cytosol] -> 4-Hydroxybenzyl Ketoprofen [extracellular space]. beta-glucuronidase reaction product export 4-Hydroxybenzyl Ketoprofen, no gene assigned.
- 4-Hydroxy Levamisole Glucuronide [extracellular space] + proton [extracellular space] -> 4-Hydroxy Levamisole Glucuronide [cytosol] + proton [cytosol]. Glucuronate transport in via proton symport 4-Hydroxy Levamisole Glucuronide, no gene assigned.
- 4-Hydroxy Levamisole (M1) [cytosol] -> 4-Hydroxy Levamisole (M1) [extracellular space]. beta-glucuronidase reaction product export 4-Hydroxy Levamisole (M1), no gene assigned.
- 4-Hydroxymethamphetamine Glucuronide [extracellular space] + proton [extracellular space] -> 4-Hydroxymethamphetamine Glucuronide [cytosol] + proton [cytosol]. Glucuronate transport in via proton symport 4-Hydroxymethamphetamine Glucuronide, no gene assigned.
- 4-Hydroxymethamphetamine [cytosol] -> 4-Hydroxymethamphetamine [extracellular space]. beta-glucuronidase reaction product export 4-Hydroxymethamphetamine, no gene assigned.
- 4-Hydroxypropranolol Glucuronide [extracellular space] + proton [extracellular space] -> 4-Hydroxypropranolol Glucuronide [cytosol] + proton [cytosol]. Glucuronate transport in via proton symport 4-Hydroxypropranolol Glucuronide, no gene assigned.
- 4-Hydroxypropanolol [cytosol] -> 4-Hydroxypropanolol [extracellular space]. beta-glucuronidase reaction product export 4-Hydroxypropanolol, no gene assigned.
- 4-Hydroxy Triazolam Glucuronide [extracellular space] + proton [extracellular space] -> 4-Hydroxy Triazolam Glucuronide [cytosol] + proton [cytosol]. Glucuronate transport in via proton symport 4-Hydroxy Triazolam Glucuronide, no gene assigned.
- 4-Hydroxytriazolam [cytosol] -> 4-Hydroxytriazolam [extracellular space]. beta-glucuronidase reaction product export 4-Hydroxytriazolam, no gene assigned.
- 4-Hydroxyvoriconazole Glucuronide [extracellular space] + proton [extracellular space] -> 4-Hydroxyvoriconazole Glucuronide [cytosol] + proton [cytosol]. Glucuronate transport in via proton symport 4-Hydroxyvoriconazole Glucuronide, no gene assigned.
- 4-Hydroxyvoriconazole [cytosol] -> 4-Hydroxyvoriconazole [extracellular space]. beta-glucuronidase reaction product export 4-Hydroxyvoriconazole, no gene assigned.
- 5-Aminosalicylic Acid (Mesalamine) [extracellular space] <-> 5-Aminosalicylic Acid (Mesalamine) [cytosol]. 5-aminosalicylic acid permease, no gene assigned.
- 5-Fluorouracil [extracellular space] <-> 5-Fluorouracil [cytosol]. 5-Fluorouracil transport via Faciliated Diffusion, no gene assigned.
- 5-hydroxy-fluvastatin-glucuronide [extracellular space] + proton [extracellular space] -> 5-hydroxy-fluvastatin-glucuronide [cytosol] + proton [cytosol]. Glucuronate transport in via proton symport 5-hydroxy-fluvastatin-glucuronide, no gene assigned.
- 5-hydroxy-fluvastatin [cytosol] -> 5-hydroxy-fluvastatin [extracellular space]. beta-glucuronidase reaction product export 5-hydroxy-fluvastatin, no gene assigned.
- 5-Hydroxy-Sulfapyridine-O-Glucuronide [extracellular space] + proton [extracellular space] -> 5-Hydroxy-Sulfapyridine-O-Glucuronide [cytosol] + proton [cytosol]. Glucuronate transport in via proton symport 5-Hydroxy-Sulfapyridine-O-Glucuronide, no gene assigned.
- 5-Hydroxy-Sulfapyridine [cytosol] -> 5-Hydroxy-Sulfapyridine [extracellular space]. beta-glucuronidase reaction product export 5-Hydroxy-Sulfapyridine, no gene assigned.
- 6-beta-OH-gliclazide-glucuronide [extracellular space] + proton [extracellular space] -> 6-beta-OH-gliclazide-glucuronide [cytosol] + proton [cytosol]. Glucuronate transport in via proton symport 6-beta-OH-gliclazide-glucuronide, no gene assigned.
- 6-beta-OH-gliclazide [cytosol] -> 6-beta-OH-gliclazide [extracellular space]. beta-glucuronidase reaction product export 6-beta-OH-gliclazide, no gene assigned.
- 6-hydroxy-fluvastatin-glucuronide [extracellular space] + proton [extracellular space] -> 6-hydroxy-fluvastatin-glucuronide [cytosol] + proton [cytosol]. Glucuronate transport in via proton symport 6-hydroxy-fluvastatin-glucuronide, no gene assigned.
- 6-hydroxy-fluvastatin [cytosol] -> 6-hydroxy-fluvastatin [extracellular space]. beta-glucuronidase reaction product export 6-hydroxy-fluvastatin, no gene assigned.
- 7-beta-OH-gliclazide-glucuronide [extracellular space] + proton [extracellular space] -> 7-beta-OH-gliclazide-glucuronide [cytosol] + proton [cytosol]. Glucuronate transport in via proton symport (in),7-beta-OH-gliclazide-glucuronide, no gene assigned.
- 7-beta-OH-gliclazide [cytosol] -> 7-beta-OH-gliclazide [extracellular space]. beta-glucuronidase reaction product export,7-beta-OH-gliclazide, no gene assigned.
- 7-hydroxy-Efavirenz Glucuronide [extracellular space] + proton [extracellular space] -> 7-hydroxy-Efavirenz Glucuronide [cytosol] + proton [cytosol]. Glucuronate transport in via proton symport 7-hydroxy-Efavirenz Glucuronide, no gene assigned.
- 7-hydroxy-Efavirenz [cytosol] -> 7-hydroxy-Efavirenz [extracellular space]. beta-glucuronidase reaction product export 7-hydroxy-Efavirenz, no gene assigned.
- 8,14-Dihydroxyefavirenz Glucuronide [extracellular space] + proton [extracellular space] -> 8,14-Dihydroxyefavirenz Glucuronide [cytosol] + proton [cytosol]. Glucuronate transport in via proton symport 8 14-Dihydroxyefavirenz Glucuronide, no gene assigned.
- 8,14-Dihydroxyefavirenz [cytosol] -> 8,14-Dihydroxyefavirenz [extracellular space]. beta-glucuronidase reaction product export 8 14-Dihydroxyefavirenz, no gene assigned.
- 8-hydroxy-Efavirenz Glucuronide [extracellular space] + proton [extracellular space] -> 8-hydroxy-Efavirenz Glucuronide [cytosol] + proton [cytosol]. Glucuronate transport in via proton symport 8-hydroxy-Efavirenz Glucuronide, no gene assigned.
- 8-hydroxy-Efavirenz [cytosol] -> 8-hydroxy-Efavirenz [extracellular space]. beta-glucuronidase reaction product export 8-hydroxy-Efavirenz, no gene assigned.
- N-Acetyl-5-Aminosalicylic Acid [cytosol] <-> N-Acetyl-5-Aminosalicylic Acid [extracellular space]. N-Acetyl-5-Aminosalicylic Acid permease, no gene assigned.
- Acetaldehyde [extracellular space] <-> Acetaldehyde [cytosol]. Acetaldehyde Reversible Transport, no gene assigned. MetaNetX MNXR95212.
- N-acetyl-D-glucosamine [extracellular space] + Phosphoenolpyruvate [cytosol] -> N-acetyl-D-glucosamine 6-phosphate(2-) [cytosol] + Pyruvate [cytosol]. N-Acetyl-D-glucosamine transport via PEP:Pyr PTS (EC 2.7.1.69), encoded by g.28050.CDS.944 and g.28050.CDS.1501 and g.28050.CDS.1212 and g.28050.CDS.1212. MetaNetX MNXR81468.
- N-Acetylisoniazid [cytosol] <-> N-Acetylisoniazid [extracellular space]. N-Acetylisoniazid permease, no gene assigned.
- Acetaminophen glucuronide [extracellular space] + proton [extracellular space] -> Acetaminophen glucuronide [cytosol] + proton [cytosol]. Glucuronate transport in via proton symport Acetaminophen glucuronide, no gene assigned.
- Acetaminophen Glucuronide [extracellular space] + proton [extracellular space] -> Acetaminophen Glucuronide [cytosol] + proton [cytosol]. Glucuronate transport in via proton symport Acetaminophen Glucuronide, no gene assigned.
- acetaminophen/ paracetamol [cytosol] -> acetaminophen/ paracetamol [extracellular space]. beta-glucuronidase reaction product export Acetaminophen, no gene assigned.
- Acetyl 4-Aminobenzoylglycine Glucuronide [extracellular space] + proton [extracellular space] -> Acetyl 4-Aminobenzoylglycine Glucuronide [cytosol] + proton [cytosol]. Glucuronate transport in via proton symport Acetyl 4-Aminobenzoylglycine Glucuronide, no gene assigned.
- Acetyl 4-Aminobenzoylglycine [cytosol] -> Acetyl 4-Aminobenzoylglycine [extracellular space]. beta-glucuronidase reaction product export Acetyl 4-Aminobenzoylglycine, no gene assigned.
- Acetate [extracellular space] <-> Acetate [cytosol]. acetate transporter, no gene assigned.
- Adenosine [extracellular space] + proton [extracellular space] <-> Adenosine [cytosol] + proton [cytosol]. Adenosine Transport Cnt3, encoded by g.28050.CDS.1310. MetaNetX MNXR491.
- Adenosylcobalamin [extracellular space] + ATP [cytosol] + Water [cytosol] -> Adenosylcobalamin [cytosol] + ADP [cytosol] + proton [cytosol] + hydrogenphosphate [cytosol]. Adenosylcobalamin transport via ABC system, encoded by 883166.5.1863_55.peg. MetaNetX MNXR79875.
- L-alanyl-L-aspartate [extracellular space] + ATP [cytosol] + Water [cytosol] -> ADP [cytosol] + L-alanyl-L-aspartate [cytosol] + proton [cytosol] + hydrogenphosphate [cytosol]. L-alanyl-L-aspartate transport via ABC system, encoded by (g.28050.CDS.1248 or g.28050.CDS.2081) or (g.28050.CDS.977 or g.28050.CDS.2142) or (g.28050.CDS.1369 or g.28050.CDS.2275) or (g.28050.CDS.1002 or g.28050.CDS.2339 or g.28050.CDS.1022). MetaNetX MNXR66728.
- L-alanyl-L-glutamine [extracellular space] + ATP [cytosol] + Water [cytosol] -> ADP [cytosol] + L-alanyl-L-glutamine [cytosol] + proton [cytosol] + hydrogenphosphate [cytosol]. L-alanyl-L-glutamine transport via ABC system, encoded by (g.28050.CDS.2081 or g.28050.CDS.1248) or (g.28050.CDS.2142 or g.28050.CDS.977) or (g.28050.CDS.1369 or g.28050.CDS.2275) or (g.28050.CDS.1002 or g.28050.CDS.2339 or g.28050.CDS.1022). MetaNetX MNXR66733.
- L-alanyl-L-glutamate [extracellular space] + ATP [cytosol] + Water [cytosol] -> ADP [cytosol] + L-alanyl-L-glutamate [cytosol] + proton [cytosol] + hydrogenphosphate [cytosol]. L-alanyl-L-glutamate transport via ABC system, encoded by (g.28050.CDS.2081 or g.28050.CDS.1248) or (g.28050.CDS.977 or g.28050.CDS.2142) or (g.28050.CDS.2275 or g.28050.CDS.1369) or (g.28050.CDS.2339 or g.28050.CDS.1022 or g.28050.CDS.1002). MetaNetX MNXR27782.
- L-alanylglycine [extracellular space] + ATP [cytosol] + Water [cytosol] -> ADP [cytosol] + L-alanylglycine [cytosol] + proton [cytosol] + hydrogenphosphate [cytosol]. L-alanylglycine transport via ABC system, encoded by (g.28050.CDS.1248 or g.28050.CDS.2081) or (g.28050.CDS.2142 or g.28050.CDS.977) or (g.28050.CDS.2275 or g.28050.CDS.1369) or (g.28050.CDS.1002 or g.28050.CDS.2339 or g.28050.CDS.1022). MetaNetX MNXR66734.
- L-alanyl-L-histidine [extracellular space] + ATP [cytosol] + Water [cytosol] -> ADP [cytosol] + L-alanyl-L-histidine [cytosol] + proton [cytosol] + hydrogenphosphate [cytosol]. L-alanyl-L-histidine transport via ABC system, encoded by (g.28050.CDS.1248 or g.28050.CDS.2081) or (g.28050.CDS.2142 or g.28050.CDS.977) or (g.28050.CDS.1369 or g.28050.CDS.2275) or (g.28050.CDS.1002 or g.28050.CDS.2339 or g.28050.CDS.1022). MetaNetX MNXR66735.
- L-alanyl-L-leucine [extracellular space] + ATP [cytosol] + Water [cytosol] -> ADP [cytosol] + L-alanyl-L-leucine [cytosol] + proton [cytosol] + hydrogenphosphate [cytosol]. L-alanyl-L-leucine transport via ABC system, encoded by (g.28050.CDS.1248 or g.28050.CDS.2081) or (g.28050.CDS.2142 or g.28050.CDS.977) or (g.28050.CDS.1369 or g.28050.CDS.2275) or (g.28050.CDS.1002 or g.28050.CDS.1022 or g.28050.CDS.2339). MetaNetX MNXR66736.
- L-alanine [extracellular space] <-> L-alanine [cytosol]. Transport of Alanine via Pat4, encoded by 883166.5.258.peg or 883166.5.453.peg or 883166.5.1642.peg.
- L-alanyl-L-threonine [extracellular space] + ATP [cytosol] + Water [cytosol] -> ADP [cytosol] + L-alanyl-L-threonine [cytosol] + proton [cytosol] + hydrogenphosphate [cytosol]. L-alanyl-L-threonine transport via ABC system, encoded by (g.28050.CDS.1248 or g.28050.CDS.2081) or (g.28050.CDS.2142 or g.28050.CDS.977) or (g.28050.CDS.1369 or g.28050.CDS.2275) or (g.28050.CDS.2339 or g.28050.CDS.1022 or g.28050.CDS.1002). MetaNetX MNXR79909.
- L-alanine [extracellular space] + proton [extracellular space] -> L-alanine [cytosol] + proton [cytosol]. L-alanine transport in via proton symport, encoded by g.28050.CDS.1665.
- L-alanine [extracellular space] + Sodium [extracellular space] -> L-alanine [cytosol] + Sodium [cytosol]. Alanine-Sodium Symporter, encoded by g.28050.CDS.364. MetaNetX MNXR95692.
- Allantoin [extracellular space] + proton [extracellular space] <-> Allantoin [cytosol] + proton [cytosol]. Allatoin transport in via proton symport, encoded by g.28050.CDS.381. MetaNetX MNXR81660.
- 4-Hydroxyalprazolam Glucuronide [extracellular space] + proton [extracellular space] -> 4-Hydroxyalprazolam Glucuronide [cytosol] + proton [cytosol]. Glucuronate transport in via proton symport 4-Hydroxyalprazolam Glucuronide, no gene assigned.
- 4-Hydroxyalprazolam [cytosol] -> 4-Hydroxyalprazolam [extracellular space]. beta-glucuronidase reaction product export 4-Hydroxyalprazolam, no gene assigned.
- Alpha-Hydroxyalprazolam Glucuronide [extracellular space] + proton [extracellular space] -> Alpha-Hydroxyalprazolam Glucuronide [cytosol] + proton [cytosol]. Glucuronate transport in via proton symport Alpha-Hydroxyalprazolam Glucuronide, no gene assigned.
- Alpha-Hydroxyalprazolam [cytosol] -> Alpha-Hydroxyalprazolam [extracellular space]. beta-glucuronidase reaction product export Alpha-Hydroxyalprazolam, no gene assigned.
- Desmethylalfentanil Glucuronide (AM14 Glucuronide) [extracellular space] + proton [extracellular space] -> Desmethylalfentanil Glucuronide (AM14 Glucuronide) [cytosol] + proton [cytosol]. Glucuronate transport in via proton symport Desmethylalfentanil Glucuronide (AM14 Glucuronide), no gene assigned.
- Desmethylalfentanil (AM14) [cytosol] -> Desmethylalfentanil (AM14) [extracellular space]. beta-glucuronidase reaction product export Desmethylalfentanil (AM14), no gene assigned.
- AM1c (cyclosporine) [cytosol] -> AM1c (cyclosporine) [extracellular space]. beta-glucuronidase reaction product export AM1c (cyclosporine), no gene assigned.
- AM1c-glucuronide (cyclosporine) [extracellular space] + proton [extracellular space] -> AM1c-glucuronide (cyclosporine) [cytosol] + proton [cytosol]. Glucuronate transport in via proton symport AM1c-glucuronide (cyclosporine), no gene assigned.
- N-(4-Hydroxyphenyl)Propanamide Glucuronide (AM5 Glucuronide) [extracellular space] + proton [extracellular space] -> N-(4-Hydroxyphenyl)Propanamide Glucuronide (AM5 Glucuronide) [cytosol] + proton [cytosol]. Glucuronate transport in via proton symport N-(4-Hydroxyphenyl)Propanamide Glucuronide (AM5 Glucuronide), no gene assigned.
- N-(4-Hydroxyphenyl)Propanamide (AM5) [cytosol] -> N-(4-Hydroxyphenyl)Propanamide (AM5) [extracellular space]. beta-glucuronidase reaction product export N-(4-Hydroxyphenyl)Propanamide (AM5), no gene assigned.
- Desmethylnoralfentanil Glucuronide (AM6 Glucuronide) [extracellular space] + proton [extracellular space] -> Desmethylnoralfentanil Glucuronide (AM6 Glucuronide) [cytosol] + proton [cytosol]. Glucuronate transport in via proton symport Desmethylnoralfentanil Glucuronide (AM6 Glucuronide), no gene assigned.
- Desmethylnoralfentanil (AM6) [cytosol] -> Desmethylnoralfentanil (AM6) [extracellular space]. beta-glucuronidase reaction product export Desmethylnoralfentanil (AM6), no gene assigned.
- Carboxylamiodarone Glucuronide (M19) [extracellular space] + proton [extracellular space] -> Carboxylamiodarone Glucuronide (M19) [cytosol] + proton [cytosol]. Glucuronate transport in via proton symport Carboxylamiodarone Glucuronide (M19), no gene assigned.
- Carboxylamiodarone (M12) [cytosol] -> Carboxylamiodarone (M12) [extracellular space]. beta-glucuronidase reaction product export Carboxylamiodarone (M12), no gene assigned.
- Amiodarone Glucuronide (M16) [extracellular space] + proton [extracellular space] -> Amiodarone Glucuronide (M16) [cytosol] + proton [cytosol]. Glucuronate transport in via proton symport Amiodarone Glucuronide (M16), no gene assigned.
- Amiodarone [cytosol] -> Amiodarone [extracellular space]. beta-glucuronidase reaction product export Amiodarone, no gene assigned.
- Amantadine M6 Glucuronide [extracellular space] + proton [extracellular space] -> Amantadine M6 Glucuronide [cytosol] + proton [cytosol]. Glucuronate transport in via proton symport Amantadine M6 Glucuronide, no gene assigned.
- Oxidation Product Of M3 M6 [cytosol] -> Oxidation Product Of M3 M6 [extracellular space]. beta-glucuronidase reaction product export Oxidation Product Of M3 M6, no gene assigned.
- 4-Aminobenzoylglycine Glucuronide [extracellular space] + proton [extracellular space] -> 4-Aminobenzoylglycine Glucuronide [cytosol] + proton [cytosol]. Glucuronate transport in via proton symport 4-Aminobenzoylglycine Glucuronide, no gene assigned.
- 4-Aminobenzoylglycine [cytosol] -> 4-Aminobenzoylglycine [extracellular space]. beta-glucuronidase reaction product export 4-Aminobenzoylglycine, no gene assigned.
- Arbutin [extracellular space] + Phosphoenolpyruvate [cytosol] -> Arbutin 6-phosphate [cytosol] + Pyruvate [cytosol]. arbutin transport via PEP:Pyr PTS, encoded by unknown gene and g.28050.CDS.1501 and unknown gene and g.28050.CDS.944 and unknown gene. MetaNetX MNXR27756.
- L-arginine [extracellular space] + ATP [cytosol] + Water [cytosol] -> ADP [cytosol] + L-arginine [cytosol] + proton [cytosol] + hydrogenphosphate [cytosol]. L-arginine transport via ABC system (EC 3.6.3.21), encoded by 883166.5.1771_30.peg. MetaNetX MNXR785.
- L-arginine [extracellular space] + Ornithine [cytosol] <-> L-arginine [cytosol] + Ornithine [extracellular space]. Y+Lat2 Utilized Transport, encoded by 883166.5.421.peg or 883166.5.562.peg or 883166.5.602.peg. MetaNetX MNXR30738.
- Arsenobetaine [extracellular space] + ATP [cytosol] + Water [cytosol] -> ADP [cytosol] + Arsenobetaine [cytosol] + proton [cytosol] + hydrogenphosphate [cytosol]. arsenobetaine transport in via ABC system, encoded by g.28050.CDS.11 and (g.28050.CDS.2091 or g.28050.CDS.907) and g.28050.CDS.11. MetaNetX MNXR79898.
- Arsenobetaine [extracellular space] + proton [extracellular space] <-> Arsenobetaine [cytosol] + proton [cytosol]. arsenobetaine transport in via proton symport, encoded by g.28050.CDS.646 or g.28050.CDS.1472 or g.28050.CDS.809 or g.28050.CDS.681. MetaNetX MNXR79899.
- L-asparagine [extracellular space] + proton [extracellular space] <-> L-asparagine [cytosol] + proton [cytosol]. L-asparagine reversible transport via proton symport, no gene assigned. MetaNetX MNXR849.
- arsenite [extracellular space] <-> arsenite [cytosol]. arsenite transport via diffusion, encoded by g.28050.CDS.1140. MetaNetX MNXR854.
- arsenate [extracellular space] <-> arsenate [cytosol]. Arsenate transport via permease, encoded by g.28050.CDS.1140. MetaNetX MNXR66725.
- atorvastatin-acid [cytosol] -> atorvastatin-acid [extracellular space]. beta-glucuronidase reaction product export atorvastatin-acid, no gene assigned.
- atorvastatin-acyl-glucuronide / G2 [extracellular space] + proton [extracellular space] -> atorvastatin-acyl-glucuronide / G2 [cytosol] + proton [cytosol]. Glucuronate transport in via proton symport atorvastatin-acyl-glucuronide / G2, no gene assigned.
- atorvastatin-ether-glucuronide -G1 [extracellular space] + proton [extracellular space] -> atorvastatin-ether-glucuronide -G1 [cytosol] + proton [cytosol]. Glucuronate transport in via proton symport atorvastatin-ether-glucuronide -G1, no gene assigned.
- atorvastatin-lactone-ether-glucuronide / G3 [extracellular space] + proton [extracellular space] -> atorvastatin-lactone-ether-glucuronide / G3 [cytosol] + proton [cytosol]. Glucuronate transport in via proton symport atorvastatin-lactone-ether-glucuronide / G3, no gene assigned.
- atorvastatin-lactone [cytosol] -> atorvastatin-lactone [extracellular space]. beta-glucuronidase reaction product export atorvastatin-lactone, no gene assigned.
- Bis-(P-Hydroxy-Phenyl)-Pyridyl-2-Methane Glucuronide [extracellular space] + proton [extracellular space] -> Bis-(P-Hydroxy-Phenyl)-Pyridyl-2-Methane Glucuronide [cytosol] + proton [cytosol]. Glucuronate transport in via proton symport Bis-(P-Hydroxy-Phenyl)-Pyridyl-2-Methane Glucuronide, no gene assigned.
- (Bis-(P-Hydroxyphenyl)-Pyridyl-2-Methane [cytosol] -> (Bis-(P-Hydroxyphenyl)-Pyridyl-2-Methane [extracellular space]. beta-glucuronidase reaction product export (Bis-(P-Hydroxyphenyl)-Pyridyl-2-Methane, no gene assigned.
- BILR 355 [cytosol] -> BILR 355 [extracellular space]. beta-glucuronidase reaction product export BILR 355, no gene assigned.
- BILR M10 [extracellular space] + proton [extracellular space] -> BILR M10 [cytosol] + proton [cytosol]. Glucuronate transport in via proton symport BILR M10, no gene assigned.
- BILR M12 [extracellular space] + proton [extracellular space] -> BILR M12 [cytosol] + proton [cytosol]. Glucuronate transport in via proton symport BILR M12, no gene assigned.
- BILR M14 [cytosol] -> BILR M14 [extracellular space]. beta-glucuronidase reaction product export BILR M14, no gene assigned.
- BILR M15 [extracellular space] + proton [extracellular space] -> BILR M15 [cytosol] + proton [cytosol]. Glucuronate transport in via proton symport BILR M15, no gene assigned.
- BILR M16 [extracellular space] + proton [extracellular space] -> BILR M16 [cytosol] + proton [cytosol]. Glucuronate transport in via proton symport BILR M16, no gene assigned.
- BILR M7 [cytosol] -> BILR M7 [extracellular space]. beta-glucuronidase reaction product export BILR M7, no gene assigned.
- Bosentan Glucuronide [extracellular space] + proton [extracellular space] -> Bosentan Glucuronide [cytosol] + proton [cytosol]. Glucuronate transport in via proton symport Bosentan Glucuronide, no gene assigned.
- Bosentan [cytosol] -> Bosentan [extracellular space]. beta-glucuronidase reaction product export Bosentan, no gene assigned.
- ATP [cytosol] + Biotin [extracellular space] + Water [cytosol] -> ADP [cytosol] + Biotin [cytosol] + proton [cytosol] + hydrogenphosphate [cytosol]. Biotin transport via ABC system, encoded by 883166.5.117_16.peg. MetaNetX MNXR27598.
- Benzamide [extracellular space] + proton [extracellular space] <-> Benzamide [cytosol] + proton [cytosol]. Benzamide transport via proton symport, no gene assigned.
- Benzoic Acid Glucuronide [extracellular space] + proton [extracellular space] -> Benzoic Acid Glucuronide [cytosol] + proton [cytosol]. Glucuronate transport in via proton symport Benzoic Acid Glucuronide, no gene assigned.
- benzoate [cytosol] -> benzoate [extracellular space]. beta-glucuronidase reaction product export Benzoate, no gene assigned.
- S-carboxy ibuprofen glucuronide [extracellular space] + proton [extracellular space] -> S-carboxy ibuprofen glucuronide [cytosol] + proton [cytosol]. Glucuronate transport in via proton symport (in),S-carboxy ibuprofen glucuronide, no gene assigned.
- S-carboxy ibuprofen [cytosol] -> S-carboxy ibuprofen [extracellular space]. beta-glucuronidase reaction product export,S-carboxy ibuprofen, no gene assigned.
- calcium(2+) [extracellular space] + proton [cytosol] -> calcium(2+) [cytosol] + proton [extracellular space]. Calcium transport via proton antiport, irreversible, no gene assigned. MetaNetX MNXR1036.
- Carbamazepine Glucuronide [extracellular space] + proton [extracellular space] -> Carbamazepine Glucuronide [cytosol] + proton [cytosol]. Glucuronate transport in via proton symport Carbamazepine Glucuronide, no gene assigned.
- Carbamazepine [cytosol] -> Carbamazepine [extracellular space]. beta-glucuronidase reaction product export Carbamazepine, no gene assigned.
- ATP [cytosol] + Cadmium [cytosol] + Water [cytosol] -> ADP [cytosol] + Cadmium [extracellular space] + proton [cytosol] + hydrogenphosphate [cytosol]. cadmium transport out via ABC system (EC 3.6.3.3, 3.6.3.46), encoded by g.28050.CDS.2242 or g.28050.CDS.45 or g.28050.CDS.1358. MetaNetX MNXR19981.
- CD6168 Glucuronide [extracellular space] + proton [extracellular space] -> CD6168 Glucuronide [cytosol] + proton [cytosol]. Glucuronate transport in via proton symport CD6168 Glucuronide, no gene assigned.
- CD6168 [cytosol] -> CD6168 [extracellular space]. beta-glucuronidase reaction product export CD6168, no gene assigned.
- ATP [cytosol] + L-cysteinylglycine [extracellular space] + Water [cytosol] -> ADP [cytosol] + L-cysteinylglycine [cytosol] + proton [cytosol] + hydrogenphosphate [cytosol]. L-cysteinylglycine transport via ABC system, encoded by (g.28050.CDS.2081 or g.28050.CDS.1248) or (g.28050.CDS.2142 or g.28050.CDS.977) or (g.28050.CDS.2275 or g.28050.CDS.1369) or (g.28050.CDS.1022 or g.28050.CDS.2339 or g.28050.CDS.1002). MetaNetX MNXR1130.
- Chloramphenicol 3-Glucuronide [extracellular space] + proton [extracellular space] -> Chloramphenicol 3-Glucuronide [cytosol] + proton [cytosol]. Glucuronate transport in via proton symport Chloramphenicol 3-Glucuronide, no gene assigned.
- ATP [cytosol] + Choline [extracellular space] + Water [cytosol] -> ADP [cytosol] + Choline [cytosol] + proton [cytosol] + hydrogenphosphate [cytosol]. choline transport via ABC system, encoded by g.28050.CDS.856 and g.28050.CDS.401 and g.28050.CDS.726 and (g.28050.CDS.536 or g.28050.CDS.695). MetaNetX MNXR1145.
- Choline [extracellular space] + proton [extracellular space] <-> Choline [cytosol] + proton [cytosol]. choline transport via proton symport, reversible, encoded by g.28050.CDS.788. MetaNetX MNXR1146.
- ATP [cytosol] + Choline sulfate [extracellular space] + Water [cytosol] -> ADP [cytosol] + Choline sulfate [cytosol] + proton [cytosol] + hydrogenphosphate [cytosol]. Choline ABC transport, encoded by g.28050.CDS.726 and (g.28050.CDS.695 or g.28050.CDS.536) and g.28050.CDS.856 and g.28050.CDS.401. MetaNetX MNXR1157.
- Carboxycelecoxib Glucuronide [extracellular space] + proton [extracellular space] -> Carboxycelecoxib Glucuronide [cytosol] + proton [cytosol]. Glucuronate transport in via proton symport Carboxycelecoxib Glucuronide, no gene assigned.
- Carboxycelecoxib [cytosol] -> Carboxycelecoxib [extracellular space]. beta-glucuronidase reaction product export Carboxycelecoxib, no gene assigned.
- Celecoxib Glucuronide [extracellular space] + proton [extracellular space] -> Celecoxib Glucuronide [cytosol] + proton [cytosol]. Glucuronate transport in via proton symport Celecoxib Glucuronide, no gene assigned.
- Celecoxib [cytosol] -> Celecoxib [extracellular space]. beta-glucuronidase reaction product export Celecoxib, no gene assigned.
- Clopidogrel Carboxylic Acid [cytosol] -> Clopidogrel Carboxylic Acid [extracellular space]. beta-glucuronidase reaction product export Clopidogrel Carboxylic Acid, no gene assigned.
- Clopidogrel Acyl-Beta-D-Glucuronide [extracellular space] + proton [extracellular space] -> Clopidogrel Acyl-Beta-D-Glucuronide [cytosol] + proton [cytosol]. Glucuronate transport in via proton symport Clopidogrel Acyl-Beta-D-Glucuronide, no gene assigned.
- Carbon dioxide [extracellular space] <-> Carbon dioxide [cytosol]. CO2 Transporter via Diffusion, no gene assigned. MetaNetX MNXR96810.
- Co2+ [cytosol] <-> Co2+ [extracellular space]. cobalt transport in/out via permease (no H+), encoded by g.28050.CDS.875 or g.28050.CDS.549 or g.28050.CDS.546. MetaNetX MNXR82021.
- ATP [cytosol] + L-Carnitine [extracellular space] + Water [cytosol] -> ADP [cytosol] + L-Carnitine [cytosol] + proton [cytosol] + hydrogenphosphate [cytosol]. L-carnitine transport via ABC system, encoded by g.28050.CDS.401 and g.28050.CDS.856 and (g.28050.CDS.695 or g.28050.CDS.536) and g.28050.CDS.726. MetaNetX MNXR93923.
- cerivastatin-M1 [cytosol] -> cerivastatin-M1 [extracellular space]. beta-glucuronidase reaction product export cerivastatin-M1, no gene assigned.
- cerivastatin-M23 [cytosol] -> cerivastatin-M23 [extracellular space]. beta-glucuronidase reaction product export cerivastatin-M23, no gene assigned.
- ATP [cytosol] + crotonobetaine [extracellular space] + Water [cytosol] -> ADP [cytosol] + crotonobetaine [cytosol] + proton [cytosol] + hydrogenphosphate [cytosol]. Crotono-betaine ABC transport, encoded by g.28050.CDS.11 and g.28050.CDS.11 and (g.28050.CDS.907 or g.28050.CDS.2091). MetaNetX MNXR1315.
- cerivastatin-M1-glucuronide [extracellular space] + proton [extracellular space] -> cerivastatin-M1-glucuronide [cytosol] + proton [cytosol]. Glucuronate transport in via proton symport cerivastatin-M1-glucuronide, no gene assigned.
- cerivastatin-M23-glucuronide [extracellular space] + proton [extracellular space] -> cerivastatin-M23-glucuronide [cytosol] + proton [cytosol]. Glucuronate transport in via proton symport cerivastatin-M23-glucuronide, no gene assigned.
- ATP [cytosol] + L-cysteine [extracellular space] + Water [cytosol] -> ADP [cytosol] + L-cysteine [cytosol] + proton [cytosol] + hydrogenphosphate [cytosol]. L-cysteine transport via ABC system (EC 3.6.3.21), encoded by 883166.5.250_19.peg. MetaNetX MNXR1366.
- Cytidine [extracellular space] + proton [extracellular space] <-> Cytidine [cytosol] + proton [cytosol]. Cytidine Transport in via Proton Symport, Reversible, encoded by g.28050.CDS.1310. MetaNetX MNXR1379.
- Deaminated Amiodarone Glucuronide (M14) [extracellular space] + proton [extracellular space] -> Deaminated Amiodarone Glucuronide (M14) [cytosol] + proton [cytosol]. Glucuronate transport in via proton symport Deaminated Amiodarone Glucuronide (M14), no gene assigned.

Subsystem: Transport, extracellular